Peptidoglycan recycling in Sphingobium lactosutens DS20

Class: Cell wall biogenesis. Proteins placed by automatic annotation (unreviewed entries).

Member: anhydro-N-acetylmuramic acid kinase (EC 2.7.1.170). Genes: anmK (RLDS_26095, T0IMR1)
  1,6-anhydro-N-acetyl-beta-muramate + ATP + H2O = N-acetyl-D-muramate 6-phosphate + ADP + H(+) [RHEA:24952]
